Menaquinone biosynthesis in Niveibacterium umoris

Class: Quinol/quinone metabolism. Proteins placed by automatic annotation (unreviewed entries).

Sub-pathway: menaquinol from 1,4-dihydroxy-2-naphthoate
Step 2 of 2: demethylmenaquinone methyltransferase (EC 2.1.1.163); 2-methoxy-6-polyprenyl-1,4-benzoquinol methylase (EC 2.1.1.201). Genes: ubiE (GGR36_003051, A0A840BKB7)
  a 2-demethylmenaquinol + S-adenosyl-L-methionine = a menaquinol + S-adenosyl-L-homocysteine + H(+) [RHEA:42640]
  a 2-methoxy-6-(all-trans-polyprenyl)benzene-1,4-diol + S-adenosyl-L-methionine = a 5-methoxy-2-methyl-3-(all-trans-polyprenyl)benzene-1,4-diol + S-adenosyl-L-homocysteine + H(+) [RHEA:28286]
